Organism: Mus musculus (translated from human by orthology)

Regulation collected from pathway and interaction resources:
- Erbin (Erbin) acts on [this gene product] [DOMINO, ELM, HINT, HPRD, InnateDB, IntAct, Lit-BM-17, PDZBase, SPIKE; PMID 12047349, 11711544, 22889411, 24550280, 11821434, 16203728]
- Atm (Serine-protein kinase ATM) acts on [this gene product] [SPIKE; PMID 17525332]
- Ar (Androgen receptor) regulates transcription of [this gene product] [HTRIdb; PMID 20610535]
- Binding partners, no direction known: Atpaf2 [HINT, IntAct; PMID 25910212, 25416956, 31515488]; Cdh1 [BioGRID, HINT, Lit-BM-17; PMID 12615965, 34591612, 25468996]; Cdh5 [BioGRID, HINT, HPRD; PMID 12426320, 33961781]; Dlg1 [HINT, IntAct; PMID 24550280, 30126976]; Dsp [HPRD, SPIKE; PMID 12426320, 12047349]; Gabarap [HPRD, SPIKE; PMID 16169070]; Pdzd2 [BioGRID, HPRD, InnateDB; PMID 12370826, 10896674]; Pgam1 [HPRD, SPIKE; PMID 16169070]; Psen1 [DOMINO, HINT, HPRD, Lit-BM-17, MPPI, SPIKE; PMID 10092585, 10037471]

Target: Pkp4
Identifier: Q68FH0
Protein name: Plakophilin-4